Sulfur metabolism in Anopheles stephensi

Class: Energy metabolism. Proteins placed by automatic annotation (unreviewed entries).

Other members. Genes: ASTEI09006 (A0A182YKM0)
